Nitrogen metabolism - Paenibacillus xylanexedens
KEGG pathway pxl00910
Organism: Paenibacillus xylanexedens (Prokaryotes > Bacteria > Bacilli > Paenibacillus)
Genes are placed on KEGG's reference pathway by orthology. The organism may not use every step.
Class: Metabolism > Energy metabolism

Assimilatory nitrate reduction, nitrate => ammonia (module M00531, complete in this genome)
(1) Nitrate <=> Nitrite. Nitrite + Acceptor + H2O <=> Nitrate + Reduced acceptor (R00798, EC 1.7.99.-). Catalysed by assimilatory nitrate reductase catalytic subunit: BS614_08380.
(2) Nitrite => Ammonia. Ammonia + 3 NAD+ + 2 H2O <=> Nitrite + 3 NADH + 3 H+ (R00787, EC 1.7.1.4). Catalysed by nitrite reductase [NAD(P)H] small subunit: BS614_01780, BS614_25155; nitrite reductase [NAD(P)H] large subunit: BS614_08375, BS614_25150. Alternatively: Ammonia + 3 NADP+ + 2 H2O <=> Nitrite + 3 NADPH + 3 H+ (R00789, EC 1.7.1.4). Catalysed by nitrite reductase [NAD(P)H] small subunit: BS614_01780, BS614_25155; nitrite reductase [NAD(P)H] large subunit: BS614_08375, BS614_25150.

Further reactions
* Ammonia => L-Glutamine. ATP + L-Glutamate + Ammonia <=> ADP + Orthophosphate + L-Glutamine (R00253, EC 6.3.1.2). Catalysed by glutamine synthetase: BS614_13010, BS614_21435.
* L-Glutamate <=> Ammonia. L-Glutamate + NADP+ + H2O <=> 2-Oxoglutarate + Ammonia + NADPH + H+ (R00248, EC 1.4.1.13, 1.4.1.4). Catalysed by glutamate dehydrogenase (NADP+): BS614_25925; glutamate synthase (NADPH) large chain: BS614_10265; glutamate synthase (NADPH) small chain: BS614_21160.
* L-Glutamine => L-Glutamate. 2 L-Glutamate + NADP+ <=> L-Glutamine + 2-Oxoglutarate + NADPH + H+ (R00114, EC 1.4.1.13). Catalysed by glutamate synthase (NADPH) large chain: BS614_10265; glutamate synthase (NADPH) small chain: BS614_21160.
* CO2 => HCO3-. HCO3- + H+ <=> CO2 + H2O (R10092, EC 4.2.1.1). Catalysed by carbonic anhydrase: BS614_21530; carbonic anhydrase: BS614_22465.
* Hydroxylamine => Ammonia. Ammonia + NAD+ + H2O <=> Hydroxylamine + NADH + H+ (R00143, EC 1.7.99.1). Catalysed by hydroxylamine reductase: BS614_25590.

Other genes on the map
* BS614_08370: MFS transporter [K02575]

Modules complete in this genome
* Assimilatory nitrate reduction, nitrate => ammonia (M00531)
